Protein glycosylation in Liquorilactobacillus uvarum DSM 19971

Class: Protein modification. Proteins placed by automatic annotation (unreviewed entries).

Member. Genes: gtfA (FD20_GL001529, A0A0R1PR79)
  L-seryl-[protein] + UDP-N-acetyl-alpha-D-glucosamine = 3-O-[N-acetyl-alpha-D-glucosaminyl]-L-seryl-[protein] + UDP + H(+) [RHEA:59872]
Other members. Genes: gtf3 (FD20_GL001523, A0A0R1PR56), gtfB (FD20_GL001530, A0A0R1PR99)
